# RNA biosynthesis > RNA polymerase III-dependent transcription > transcription factor (TFIIIa)

Organism: Fragaria vesca
Source: MapMan bin assignment (PLAZA 5.0)

Genes assigned to this bin (2):
- FvH4_4g26190
- FvH4_1g04960

Identifier: 15.4.2
Parent bin: RNA biosynthesis > RNA polymerase III-dependent transcription
